Apoptosis induced DNA fragmentation

Organism: Plasmodium falciparum
Source: Reactome R-PFA-140342; GO: apoptotic DNA fragmentation (GO:0006309)

Inferred computationally, by protein orthology, from the curated human pathway; names of forms and residue numbers follow that pathway's proteins.

Evidence (PubMed): 15723341, 10713148, 12748178, 10318789, 9422506

Part of: Apoptotic execution phase

Steps:

Step 1: Association of HMGB1/HMGB2 with chromatin
Inputs: HMGB1/HMGB2 + DNA
Outputs: HMGB1/HMGB2- bound chromatin
Location: nucleoplasm
Where:
  HMGB1/HMGB2 = any of HMGB1 (PF3D7_1202900), HMGB2 (PF3D7_1202900)
  HMGB1/HMGB2- bound chromatin = complex of HMGB1/HMGB2, DNA
Evidence (PubMed): 9671700, 9784391, 18239742

Genes (1): PF3D7_1202900